Streptomyces iakyrus CGMCC 4.1912
=================================

Carbohydrate-active enzymes of this genome, by CAZy family (locus or protein name [GenBank protein]).
Taxonomy ID: 68219
Lineage: cellular organisms; Bacteria; Bacillati; Actinomycetota; Actinomycetes; Kitasatosporales; Streptomycetaceae; Streptomyces
Glycoside Hydrolases (GH) in 159 proteins; GlycosylTransferases (GT) in 76 proteins; Polysaccharide Lyases (PL) in 12 proteins; Carbohydrate Esterases (CE) in 21 proteins; Auxiliary Activitys (AA) in 4 proteins; Carbohydrate-Binding Modules (CBM) in 75 proteins

GH1 (3): RFN58_16345 [WVG02567.1]; RFN58_14735 [WVG02276.1]; RFN58_36820 [WVG06316.1]
GH2 (6): RFN58_36085 [WVG06187.1]; RFN58_37065 [WVG06362.1]; RFN58_32450 [WVG05507.1]; RFN58_33170 [WVG05638.1]; RFN58_38460 [WVG06609.1]; RFN58_39975 [WVG06892.1]
GH3 (4): RFN58_28440 [WVG04774.1]; RFN58_26030 [WVG04329.1]; RFN58_30705 [WVG05190.1]; RFN58_16105 [WVG02524.1]
GH3+CBM2 (1): RFN58_39110 [WVG06731.1]
GH4 (2): RFN58_37100 [WVG06367.1]; RFN58_15570 [WVG02428.1]
GH5 (1): RFN58_40220 [WVG06938.1]
GH5+CBM2 (2): RFN58_19300 [WVG03114.1]; RFN58_05125 [WVG00483.1]
GH6 (3): RFN58_16570 [WVG02608.1]; RFN58_02750 [WVG00060.1]; RFN58_07845 [WVG07384.1]
GH10 (1): RFN58_07405 [WVG00918.1]
GH10+CBM13 (1): RFN58_05715 [WVG00594.1]
GH11 (1): RFN58_18610 [WVG02986.1]
GH12 (1): RFN58_30740 [WVG05197.1]
GH12+CBM2 (1): RFN58_39105 [WVG06730.1]
GH13 (10): RFN58_10625 [WVG01512.1]; RFN58_22480 [WVG03675.1]; RFN58_29370 (TreS) [WVG04943.1]; RFN58_33375 (fragment) [WVG05677.1]; RFN58_01795 [WVF99880.1]; RFN58_29375 [WVG04944.1]; RFN58_12330 [WVG01838.1]; RFN58_01800 (TreS) [WVF99881.1]; RFN58_32855 (TreY) [WVG05581.1]; RFN58_12335 [WVG01839.1]
GH13+CBM41+CBM41+CBM48+GH13 (1): RFN58_12325 (PulA) [WVG01837.1]
GH15 (4): RFN58_03600 [WVG00210.1]; RFN58_09710 [WVG07400.1]; RFN58_10005 [WVG01392.1]; RFN58_04995 [WVG00459.1]
GH16+CBM6 (1): RFN58_36980 [WVG06345.1]
GH18 (2): RFN58_25055 [WVG04151.1]; RFN58_07740 [WVG00982.1]
GH20 (3): RFN58_17065 [WVG02700.1]; RFN58_16260 [WVG07458.1]; RFN58_26585 [WVG07545.1]
GH23 (2): RFN58_20465 [WVG07489.1]; RFN58_33740 [WVG05746.1]
GH25 (1): RFN58_29635 [WVG04993.1]
GH26 (1): RFN58_25240 [WVG04183.1]
GH27+CBM13 (1): RFN58_39225 [WVG06753.1]
GH29 (1): RFN58_37110 [WVG06369.1]
GH30 (1): RFN58_16640 [WVG02621.1]
GH30+CBM13 (2): RFN58_40915 [WVG07065.1]; RFN58_22650 [WVG03705.1]
GH31 (3): RFN58_17205 (YicI) [WVG02727.1]; RFN58_07540 [WVG00942.1]; RFN58_30745 [WVG05198.1]
GH32 (1): RFN58_19265 [WVG03108.1]
GH32+CBM38 (1): RFN58_38095 [WVG06543.1]
GH33 (2): RFN58_36560 [WVG06268.1]; RFN58_12570 [WVG01883.1]
GH35 (3): RFN58_02995 [WVG00105.1]; RFN58_03000 [WVG07344.1]; RFN58_13625 [WVG02073.1]
GH36 (2): RFN58_05135 [WVG00485.1]; RFN58_37685 [WVG07655.1]
GH38 (1): RFN58_37105 [WVG06368.1]
GH39 (1): RFN58_17965 [WVG02867.1]
GH39+CBM35+CBM35+CBM35 (1): RFN58_41380 [WVG07146.1]
GH39+CBM35+CBMnc+CBM35 (1): RFN58_05160 [WVG00490.1]
GH42 (3): RFN58_32665 [WVG05546.1]; RFN58_30730 [WVG05195.1]; RFN58_02955 [WVG00097.1]
GH43 (2): RFN58_13585 [WVG02068.1]; RFN58_33110 [WVG05628.1]
GH43+CBM13 (1): RFN58_33115 [WVG05629.1]
GH43+CBM42 (3): RFN58_38785 [WVG06670.1]; RFN58_40685 [WVG07023.1]; RFN58_33365 [WVG05676.1]
GH43+CBM91 (2): RFN58_10315 [WVG01454.1]; RFN58_40675 [WVG07021.1]
GH43+GH43 (2): RFN58_10275 [WVG01446.1]; RFN58_05745 [WVG00600.1]
GH46 (1): RFN58_01360 [WVF99798.1]
GH51 (2): RFN58_13630 [WVG02074.1]; RFN58_08630 [WVG01144.1]
GH55 (1): RFN58_36800 [WVG06313.1]
GH63 (2): RFN58_14545 [WVG02238.1]; RFN58_41405 [WVG07151.1]
GH64 (1): RFN58_41005 [WVG07082.1]
GH65 (2): RFN58_22020 [WVG07506.1]; RFN58_40455 [WVG06982.1]
GH67 (1): RFN58_32350 [WVG05488.1]
GH68 (1): RFN58_38050 [WVG06534.1]
GH74 (1): RFN58_30725 [WVG05194.1]
GH74+CBM2 (1): RFN58_36510 [WVG06260.1]
GH75 (1): RFN58_02775 [WVG00064.1]
GH77 (1): RFN58_15500 (MalQ) [WVG02414.1]
GH78 (1): RFN58_42160 [WVG07279.1]
GH84+CBM32 (1): RFN58_15510 [WVG02416.1]
GH95 (2): RFN58_30735 [WVG05196.1]; RFN58_02740 [WVG00059.1]
GH106 (1): RFN58_05245 [WVG00507.1]
GH114 (2): RFN58_41210 [WVG07120.1]; RFN58_12105 [WVG01793.1]
GH135 (2): RFN58_12110 [WVG01794.1]; RFN58_41215 [WVG07121.1]
GH146+CBMnc (1): RFN58_39235 [WVG06755.1]
GH154 (1): RFN58_33125 [WVG05631.1]
GH171 (1): RFN58_09230 [WVG01251.1]
GH176 (2): RFN58_14550 [WVG02239.1]; RFN58_31295 [WVG05300.1]
GH178 (1): RFN58_13040 [WVG01969.1]
GH184 (3): RFN58_04020 [WVG00288.1]; RFN58_34415 [WVG05873.1]; RFN58_27855 [WVG07556.1]
GHnc (12): RFN58_09865 [WVG01365.1]; RFN58_35290 [WVG06036.1]; RFN58_26360 [WVG04393.1]; RFN58_38275 [WVG06574.1]; RFN58_27460 [WVG04591.1]; RFN58_38815 [WVG06676.1]; RFN58_18150 [WVG02903.1]; RFN58_22195 [WVG03623.1]; RFN58_28090 [WVG04710.1]; RFN58_12750 [WVG07419.1]; RFN58_15885 [WVG02485.1]; RFN58_11095 [WVG01601.1]
GHnc+CBM50 (4): RFN58_09610 [WVG01321.1]; RFN58_17890 [WVG02853.1]; RFN58_38435 [WVG06605.1]; RFN58_17885 [WVG02852.1]
GHnc+GH128 (1): RFN58_33665 [WVG05732.1]
GT1 (2): RFN58_34130 [WVG05819.1]; RFN58_01250 [WVF99778.1]
GT2 (27): RFN58_07715 [WVG00977.1]; RFN58_17290 [WVG02743.1]; RFN58_18740 [WVG03010.1]; RFN58_33340 [WVG05671.1]; RFN58_17285 [WVG02742.1]; RFN58_17355 [WVG02755.1]; RFN58_24925 [WVG04126.1]; RFN58_25250 [WVG04184.1]; RFN58_33460 [WVG07607.1]; RFN58_04875 [WVG00437.1]; RFN58_04080 [WVG07360.1]; RFN58_01550 [WVF99834.1]; RFN58_02660 [WVG00043.1]; RFN58_34335 [WVG07615.1]; RFN58_27090 [WVG04523.1]; RFN58_09425 [WVG01287.1]; RFN58_40160 [WVG06926.1]; RFN58_21085 [WVG03426.1]; RFN58_32420 [WVG05501.1]; RFN58_27080 [WVG04521.1]; RFN58_41195 [WVG07117.1]; RFN58_26670 [WVG04445.1]; RFN58_16560 [WVG02606.1]; RFN58_17600 [WVG02798.1]; RFN58_17325 [WVG02749.1]; RFN58_15060 [WVG02336.1]; RFN58_17295 [WVG02744.1]
GT4 (18): RFN58_41240 (PelF) [WVG07126.1]; RFN58_20030 (MshA) [WVG03249.1]; RFN58_40955 [WVG07073.1]; RFN58_09725 [WVG01342.1]; RFN58_38450 (GlgA) [WVG06607.1]; RFN58_08180 [WVG01066.1]; RFN58_28075 [WVG04707.1]; RFN58_07660 [WVG00966.1]; RFN58_12120 (PelF) [WVG01796.1]; RFN58_15850 [WVG02478.1]; RFN58_07655 [WVG00965.1]; RFN58_34685 [WVG05922.1]; RFN58_13050 [WVG01971.1]; RFN58_13680 [WVG02083.1]; RFN58_11805 [WVG01735.1]; RFN58_15875 [WVG02483.1]; RFN58_01530 [WVF99830.1]; RFN58_36875 [WVG07646.1]
GT9 (2): RFN58_33350 [WVG05673.1]; RFN58_01540 [WVF99832.1]
GT20 (1): RFN58_19610 [WVG03175.1]
GT28 (1): RFN58_11555 (MurG) [WVG01687.1]
GT35 (1): RFN58_29385 [WVG04946.1]
GT39 (1): RFN58_18170 [WVG02907.1]
GT51 (5): RFN58_27440 [WVG07555.1]; RFN58_23605 [WVG03879.1]; RFN58_21650 [WVG07502.1]; RFN58_16790 [WVG02649.1]; RFN58_13330 [WVG02023.1]
GT81 (1): RFN58_19605 [WVG03174.1]
GT87 (2): RFN58_02885 [WVG00084.1]; RFN58_13180 [WVG01996.1]
GT89 (1): RFN58_17300 [WVG02745.1]
GT119 (4): RFN58_21900 [WVG03575.1]; RFN58_11560 (FtsW) [WVG01688.1]; RFN58_15170 (RodA) [WVG02356.1]; RFN58_28765 [WVG04838.1]
GT121 (1): RFN58_15860 [WVG02480.1]
GTnc (7): RFN58_02665 [WVG00044.1]; RFN58_09560 [WVG01312.1]; RFN58_09430 [WVG01288.1]; RFN58_17535 [WVG02786.1]; RFN58_23835 [WVG03922.1]; RFN58_01535 [WVF99831.1]; RFN58_37600 [WVG07653.1]
PL1 (3): RFN58_10285 [WVG01448.1]; RFN58_10295 [WVG01450.1]; RFN58_10330 [WVG01457.1]
PL1+CE8 (2): RFN58_20310 [WVG03299.1]; RFN58_10310 [WVG01453.1]
PL3 (2): RFN58_05580 [WVG00571.1]; RFN58_10265 [WVG01444.1]
PL8 (1): RFN58_30025 [WVG05068.1]
PL9 (1): RFN58_10270 [WVG01445.1]
PL11 (1): RFN58_40725 [WVG07682.1]
PL26 (1): RFN58_08260 [WVG01079.1]
PL42 (1): RFN58_39680 [WVG06840.1]
CE1+CBM2 (1): RFN58_05575 [WVG00570.1]
CE2 (1): RFN58_36220 [WVG06210.1]
CE3+CBM2 (1): RFN58_05120 [WVG00482.1]
CE4 (3): RFN58_38610 [WVG06637.1]; RFN58_05755 [WVG00602.1]; RFN58_33335 [WVG07604.1]
CE4+GT2 (2): RFN58_16005 [WVG02505.1]; RFN58_17175 [WVG02721.1]
CE7 (2): RFN58_02835 [WVG00075.1]; RFN58_32305 [WVG05481.1]
CE8 (1): RFN58_10290 [WVG01449.1]
CE9 (1): RFN58_19635 (NagA) [WVG03180.1]
CE12 (2): RFN58_33120 [WVG05630.1]; RFN58_10300 [WVG01451.1]
CE14 (3): RFN58_27795 (MshB) [WVG04656.1]; RFN58_27060 (McA) [WVG04517.1]; RFN58_02305 [WVF99974.1]
CEnc (1): RFN58_05870 [WVG00623.1]
CEnc+CBM13 (1): RFN58_39215 [WVG06751.1]
AA10 (4): RFN58_32790 [WVG05569.1]; RFN58_01410 [WVF99808.1]; RFN58_09485 [WVG01297.1]; RFN58_16535 [WVG02602.1]
CBM2 (1): RFN58_33220 [WVG05648.1]
CBM2+GH18 (1): RFN58_29060 [WVG04884.1]
CBM2+GH48 (2): RFN58_36515 [WVG06261.1]; RFN58_39095 [WVG06728.1]
CBM2+GH6 (2): RFN58_36520 [WVG06262.1]; RFN58_39100 [WVG06729.1]
CBM3+GHnc (1): RFN58_32430 [WVG05503.1]
CBM4+GH9 (1): RFN58_39980 [WVG06893.1]
CBM6 (1): RFN58_36650 [WVG06286.1]
CBM12 (1): RFN58_01475 [WVF99821.1]
CBM12+GH19 (1): RFN58_02275 [WVF99968.1]
CBM13 (6): RFN58_05710 [WVG00593.1]; RFN58_00165 [WVF99602.1]; RFN58_00115 (fragment) [WVF99597.1]; RFN58_00105 [WVF99596.1]; RFN58_00120 [WVF99598.1]; RFN58_00100 [WVF99595.1]
CBM13+GH62 (2): RFN58_05720 [WVG00595.1]; RFN58_39230 [WVG06754.1]
CBM13+GH74 (1): RFN58_39220 [WVG06752.1]
CBM16+GH18 (1): RFN58_27230 [WVG04549.1]
CBM32 (2): RFN58_22870 [WVG03746.1]; RFN58_00460 [WVF99642.1]
CBM35 (1): RFN58_19650 [WVG03183.1]
CBM42 (1): RFN58_10505 [WVG01489.1]
CBM48+GH13 (6): RFN58_29480 (GlgX) [WVG04962.1]; RFN58_32835 (TreZ) [WVG05577.1]; RFN58_01780 (GlgX) [WVF99877.1]; RFN58_01810 (GlgB) [WVF99883.1]; RFN58_29360 (GlgB) [WVG04941.1]; RFN58_32860 (GlgX) [WVG05582.1]
CBM50 (1): RFN58_37690 [WVG06472.1]
CBM50+GHnc (1): RFN58_25265 [WVG04187.1]
CBM61+GH53 (1): RFN58_02950 [WVG00096.1]
CBM63 (2): RFN58_39085 [WVG06726.1]; RFN58_10980 [WVG01579.1]
CBM67+GH78+CBM32+CBM32 (1): RFN58_39120 [WVG06733.1]
CBMnc (5): RFN58_41690 [WVG07199.1]; RFN58_40010 [WVG06899.1]; RFN58_06675 [WVG00774.1]; RFN58_20585 [WVG03347.1]; RFN58_39960 [WVG06890.1]
CBMnc+GH92 (1): RFN58_32355 [WVG05489.1]